Riboflavin/FAD biosynthesis in Candidatus Tachikawaea gelatinosa UwTKB

Genome GCF_000828815.1 (Gammaproteobacteria); 7 of 12 orthologous groups present.

- ribA, GTP cyclohydrolase II (COG0807; EC 3.5.4.25): TGUWTKB_RS02695 (WP_041063327.1, 196 aa)
  GTP + 4 H2O = 2,5-diamino-6-hydroxy-4-(5-phosphoribosylamino)-pyrimidine + formate + 2 phosphate + 3 H(+)
- RibD1, Diaminohydroxyphosphoribosylaminopyrimidine deaminase (COG0117; EC 3.5.4.26): TGUWTKB_RS02650 (WP_041063318.1, 372 aa)
  2,5-diamino-6-hydroxy-4-(5-phosphoribosylamino)-pyrimidine + H2O + H(+) = 5-amino-6-(5-phospho-D-ribosylamino)uracil + NH4(+)
- RibD2, 5-amino-6-(5-phosphoribosylamino)uracil reductase (COG1985; EC 1.1.1.193): TGUWTKB_RS02650 (WP_041063318.1, 372 aa)
  5-amino-6-(5-phospho-D-ribitylamino)uracil + NADP(+) = 5-amino-6-(5-phospho-D-ribosylamino)uracil + NADPH + H(+)
- RibB, 3,4-dihydroxy-2-butanone 4-phosphate synthase (COG0108; EC 4.1.99.12): TGUWTKB_RS01585 (WP_041062896.1, 211 aa)
  D-ribulose 5-phosphate = (2S)-2-hydroxy-3-oxobutyl phosphate + formate + H(+)
- RibE, 6,7-dimethyl-8-ribityllumazine synthase (COG0054; EC 2.5.1.78): TGUWTKB_RS02655 (WP_041063319.1, 157 aa)
  (2S)-2-hydroxy-3-oxobutyl phosphate + 5-amino-6-(D-ribitylamino)uracil = 6,7-dimethyl-8-(1-D-ribityl)lumazine + phosphate + 2 H2O + H(+)
- RibC, Riboflavin synthase (COG0307; EC 2.5.1.9): TGUWTKB_RS02260 (WP_041063160.1, 209 aa)
  2 6,7-dimethyl-8-(1-D-ribityl)lumazine + H(+) = 5-amino-6-(D-ribitylamino)uracil + riboflavin
- RibF1, FAD synthase (COG0196; EC 2.7.7.2): TGUWTKB_RS02860 (WP_041063368.1, 315 aa)
  FMN + ATP + H(+) = FAD + diphosphate
Not found in this genome: gch3 (COG2429), ArfB (COG1402), RibCA (COG1731), RifK (COG1339), RibL (COG0615)
